A KEGG organism pathway
Organism: Sporomusa termitida (Prokaryotes > Bacteria > other Bacillota > Sporomusa)
Projected from a reference pathway through KEGG orthologs, so not all of it need apply to this organism.

Reaction sequence 1 (genes listed for only part of it):
1. Propanoyl-CoA => (S)-Methylmalonyl-CoA. Reaction R01859. No gene is listed for this step.
2. (S)-Methylmalonyl-CoA <=> (R)-Methylmalonyl-CoA. (R)-Methylmalonyl-CoA <=> (S)-Methylmalonyl-CoA (R02765, EC 5.1.99.1). Catalysed by methylmalonyl-CoA/ethylmalonyl-CoA epimerase: SPTER_14150.
3. (R)-Methylmalonyl-CoA <=> Succinyl-CoA (R00833, EC 5.4.99.2). Catalysed by methylmalonyl-CoA mutase, N-terminal domain: scpA_1 (SPTER_14120); methylmalonyl-CoA mutase, C-terminal domain: scpA_2 (SPTER_14130).

Further reactions:
  Propanoyl-CoA <=> Propenoyl-CoA. Electron-transferring flavoprotein + Propanoyl-CoA <=> Reduced electron-transferring flavoprotein + Propenoyl-CoA (R04432, EC 1.3.8.1). Catalysed by butyryl-CoA dehydrogenase: SPTER_02660, acdA_3 (SPTER_16130), acdA_5 (SPTER_32500), SPTER_47310.
  Propanoyl-CoA => 2-Oxobutanoate. 2 Oxidized ferredoxin + 2-Oxobutanoate + CoA <=> 2 Reduced ferredoxin + Propanoyl-CoA + CO2 + 2 H+ (R01199, EC 1.2.7.1). Catalysed by pyruvate ferredoxin oxidoreductase alpha subunit: SPTER_09440, porA (SPTER_31750); pyruvate ferredoxin oxidoreductase beta subunit: SPTER_09450, padI (SPTER_31740); pyruvate ferredoxin oxidoreductase delta subunit: SPTER_09430, SPTER_31760; pyruvate ferredoxin oxidoreductase gamma subunit: SPTER_09420, padE_2 (SPTER_31770).
  Propanoyl phosphate <=> Propanoyl-CoA. Propanoyl-CoA + Orthophosphate <=> Propanoyl phosphate + CoA (R00921, EC 2.3.1.8). Catalysed by putative phosphotransacetylase: pduL_1 (SPTER_19610).
  Enzyme N6-(dihydrolipoyl)lysine => Enzyme N6-(lipoyl)lysine. Enzyme N6-(dihydrolipoyl)lysine + NAD+ <=> Enzyme N6-(lipoyl)lysine + NADH + H+ (R07618, EC 1.8.1.4). Catalysed by dihydrolipoyl dehydrogenase: lpd (SPTER_40100).
  Propanoate <=> Propanoyl-CoA. Acetyl-CoA + Propanoate <=> Acetate + Propanoyl-CoA (R00928, EC 2.8.3.1). Catalysed by propionate CoA-transferase: carA_1 (SPTER_03800), carA_3 (SPTER_32530), carA_4 (SPTER_47330), carA_5 (SPTER_49580).
  Propanoate <=> Propanoyl phosphate. ATP + Propanoate <=> ADP + Propanoyl phosphate (R01353, EC 2.7.2.1). Catalysed by acetate kinase: ackA (SPTER_17410).
  beta-Alanine <=> 3-Oxopropanoate. beta-Alanine + 2-Oxoglutarate <=> 3-Oxopropanoate + L-Glutamate (R00908, EC 2.6.1.19). Catalysed by 4-aminobutyrate aminotransferase / (S)-3-amino-2-methylpropionate transaminase / 5-aminovalerate transaminase: davT (SPTER_01270).
  Acetyl-CoA => Malonyl-CoA. ATP + Acetyl-CoA + HCO3- <=> ADP + Orthophosphate + Malonyl-CoA (R00742, EC 6.4.1.2). Catalysed by acetyl-CoA carboxylase, biotin carboxylase subunit: accC (SPTER_37640); acetyl-CoA carboxylase biotin carboxyl carrier protein: accB (SPTER_37670).
  Succinate <=> Succinyl-CoA. ATP + Succinate + CoA <=> ADP + Orthophosphate + Succinyl-CoA (R00405, EC 6.2.1.5). Catalysed by succinyl-CoA synthetase alpha subunit: sucD (SPTER_29240); succinyl-CoA synthetase beta subunit: sucC (SPTER_29250).
  2-Hydroxybutanoic acid <=> 2-Oxobutanoate. 2-Hydroxybutanoic acid + NAD+ <=> 2-Oxobutanoate + NADH + H+ (R01000, EC 1.1.1.27). Catalysed by L-lactate dehydrogenase: ldh_1 (SPTER_30650).
  Glycerone phosphate => Methylglyoxal. Glycerone phosphate <=> Methylglyoxal + Orthophosphate (R01016, EC 4.2.3.3). Catalysed by methylglyoxal synthase: mgsA (SPTER_43280).
  Hydroxyacetone => Propane-1,2-diol. Propane-1,2-diol + NAD+ <=> Hydroxyacetone + NADH + H+ (R10717, EC 1.1.1.6). Catalysed by glycerol dehydrogenase: dhaD (SPTER_32410).
  (S)-Lactaldehyde <=> Methylglyoxal. (S)-Lactaldehyde + NAD+ <=> Methylglyoxal + NADH + H+ (R10715, EC 1.1.1.6). Catalysed by glycerol dehydrogenase: dhaD.
  (S)-Lactate <=> Lactoyl-CoA. Lactoyl-CoA + Propanoate <=> (S)-Lactate + Propanoyl-CoA (R01449, EC 2.8.3.1). Catalysed by propionate CoA-transferase: carA_1, carA_3, carA_4, carA_5.

The pathway described above: Propanoate metabolism - Sporomusa termitida
KEGG pathway sted00640
Class: Metabolism > Carbohydrate metabolism
